A KEGG organism pathway
Organism: Eubacterium callanderi (Prokaryotes > Bacteria > Clostridia > Eubacterium)
Projected from a reference pathway through KEGG orthologs, so not all of it need apply to this organism.

Genes
  ELI_3187: Peptidoglycan-binding lysin domain protein [K01448; EC 3.5.1.28]
  ELI_3850: hypothetical protein [K01448; EC 3.5.1.28]
  ELI_4665: hypothetical protein [K01448; EC 3.5.1.28]
  ELI_2078: putative serine protease HtrA [K04771; EC 3.4.21.107]
  ELI_3698: Uncharacterized conserved protein [K14205; EC 2.3.2.3]

The pathway described above: Cationic antimicrobial peptide (CAMP) resistance - Eubacterium callanderi
KEGG pathway elm01503
Class: Human Diseases > Drug resistance: antimicrobial
